L-serine biosynthesis in Orenia marismortui

Class: Amino-acid biosynthesis. Proteins placed by automatic annotation (unreviewed entries).

Sub-pathway: L-serine from 3-phospho-D-glycerate
Step 1 of 3: phosphoglycerate dehydrogenase (EC 1.1.1.95); 2-oxoglutarate reductase (EC 1.1.1.399). Genes: C7959_1632 (A0A4R8GMB5)
  (2R)-3-phosphoglycerate + NAD(+) = 3-phosphooxypyruvate + NADH + H(+) [RHEA:12641]
  (R)-2-hydroxyglutarate + NAD(+) = 2-oxoglutarate + NADH + H(+) [RHEA:49612]
